UDP-N-acetyl-D-glucosamine biosynthesis II

Organism: Quercus lobata
Source: ValleyoakCyc enzyme list, placed on PMN pathways by enzyme name (computationally predicted pathway/genome database)

Steps:
1. D-glucopyranose + ATP => D-glucopyranose 6-phosphate + ADP + H+ (EC 2.7.1.1, 2.7.1.2; GLUCOKIN-RXN)
   enzyme: hexokinase, encoded by QL05P019749, QL06P037936, QL01P018141, QL01P018167, QL01P018218, QL02P011502, QL02P041388, QL02P094609
2. α-D-glucose 6-phosphate <=> β-D-fructofuranose 6-phosphate (EC 5.3.1.9; PGLUCISOM-RXN)
   enzyme: glucose-6-phosphate isomerase, encoded by QL05P059246, QL09P017286, QL02P008438
3. L-glutamine + β-D-fructofuranose 6-phosphate <=> L-glutamate + D-glucosamine 6-phosphate (EC 2.6.1.16; L-GLN-FRUCT-6-P-AMINOTRANS-RXN)
   no enzyme is linked to this step in the database
4. D-glucosamine 6-phosphate + acetyl-CoA => N-acetyl-D-glucosamine 6-phosphate + H+ + coenzyme A (EC 2.3.1.4; GLUCOSAMINEPNACETYLTRANS-RXN)
   enzyme: glucosamine-6-phosphate acetyltransferase, encoded by QL07P038757, QL07P039009
5. N-acetyl-D-glucosamine 6-phosphate => N-acetyl-α-D-glucosamine 1-phosphate (EC 5.4.2.3; PHOSACETYLGLUCOSAMINEMUT-RXN)
   enzyme: phosphoacetylglucosamine mutase, encoded by QL12P007112
6. UTP + N-acetyl-α-D-glucosamine 1-phosphate + H+ => UDP-N-acetyl-α-D-glucosamine + diphosphate (EC 2.7.7.23; NAG1P-URIDYLTRANS-RXN)
   enzyme: N-acetylglucosamine-1-phosphate uridyltransferase, encoded by QL07P009230, QL11P013429, QL11P013470

Genes (17): QL05P019749, QL06P037936, QL01P018141, QL01P018167, QL01P018218, HXK3, HXK2, QL02P094609, QL05P059246, PGI1, QL02P008438, QL07P038757, QL07P039009, DRT101, QL07P009230, QL11P013429, QL11P013470

Identifier: UDPNACETYLGALSYN-PWY
Synonyms: UDP-N-acetylgalactosamine biosynthesis; hexosamine biosynthetic pathway
Pathway class: UDP-N-acetyl-D-glucosamine Biosynthesis
Evidence in the reference record: computational

Summary (from the reference record of this pathway):
General Information: UDP-N-acetyl-α-D-glucosamine (UDP-GlcNAc) plays an important role in protein and lipid glycosylation in eukaryotes. The glycans on cell surface glycoproteins are instrumental for cell-cell or cell-matrix interactions, although their exact function is poorly understood [PMID 8278542]. Asn (N)-linked glycans (N-glycans) are components of most membrane-associated and secreted proteins in eukaryotic cells. N-glycans are assembled by the initial step of the transfer of a synthesized dolichol-linked oligosaccharide precursor en bloc to a nascent polypeptide chain in the endoplasmic reticulum (see dolichyl-diphosphooligosaccharide biosynthesis) [PMID 17138701]. UDP-GlcNAc also involves the generation of glycosylphosphatidylinositol linkers for anchoring a variety of cell surface molecules to the plasma membrane. Glycosylphosphatidylinositol assembly initiates with the transfer of GlcNAc from UDP-GlcNAc to an L-1-phosphatidyl-inositol (see reaction an L-1-phosphatidyl-inositol + UDP-N-acetyl-α-D-glucosamine = a 6-(N-acetyl-α-D-glucosaminyl)-1-phosphatidyl-1D-myo-inositol + UDP + H+) [PMID 15772281], which is catalyzed by O-linked N-acetylglucosamine transferases (OGTs). OGT activity is required during gametogenesis and embryogenesis [PMID 12136030]. Generation of UDP-GlcNAc is possible by both de novo synthesis (this pathway) and salvage pathways, and the respective enzymes have been identified. In Arabidopsis, enzymes have been predicted to catalyze all the steps of this pathway, but their catalytic activities remain to be ascertained.
